Organism: Paraburkholderia bryophila. Proteins placed by automatic annotation (unreviewed entries).

Sub-pathway: AMP from IMP
Step 1 of 2: adenylosuccinate synthase (EC 6.3.4.4). Genes: purA (GGD40_004122, A0A7Z0AWR8)
  IMP + L-aspartate + GTP = N(6)-(1,2-dicarboxyethyl)-AMP + GDP + phosphate + 2 H(+) [RHEA:15753]
Step 2 of 2: adenylosuccinate lyase (EC 4.3.2.2). Genes: GGD40_003110 (A0A7Z0B6N9)
  (2S)-2-[5-amino-1-(5-phospho-beta-D-ribosyl)imidazole-4-carboxamido]succinate = 5-amino-1-(5-phospho-beta-D-ribosyl)imidazole-4-carboxamide + fumarate [RHEA:23920]
  N(6)-(1,2-dicarboxyethyl)-AMP = fumarate + AMP [RHEA:16853]

Pathway: AMP biosynthesis via de novo pathway (purine metabolism) in Paraburkholderia bryophila.
